L-histidine biosynthesis in Pseudomonas graminis

Class: Amino-acid biosynthesis. Proteins placed by automatic annotation (unreviewed entries).

Sub-pathway: L-histidine from 5-phospho-alpha-D-ribose 1-diphosphate
Step 1 of 9: ATP phosphoribosyltransferase (EC 2.4.2.17). Genes: hisG (FX982_00607, A0A1C2D8Y1)
  1-(5-phospho-beta-D-ribosyl)-ATP + diphosphate = 5-phospho-alpha-D-ribose 1-diphosphate + ATP [RHEA:18473]
Step 2 of 9: phosphoribosyl-ATP diphosphatase (EC 3.6.1.31). Genes: hisE (FX982_01877, A0A1C2EE88)
  1-(5-phospho-beta-D-ribosyl)-ATP + H2O = 1-(5-phospho-beta-D-ribosyl)-5'-AMP + diphosphate + H(+) [RHEA:22828]
Step 3 of 9: phosphoribosyl-AMP cyclohydrolase (EC 3.5.4.19); phosphoribosyl-ATP diphosphatase (EC 3.6.1.31). Genes: hisI (FX982_01878, A0A6M8MLD9)
  1-(5-phospho-beta-D-ribosyl)-5'-AMP + H2O = 1-(5-phospho-beta-D-ribosyl)-5-[(5-phospho-beta-D-ribosylamino)methylideneamino]imidazole-4-carboxamide [RHEA:20049]
  1-(5-phospho-beta-D-ribosyl)-ATP + H2O = 1-(5-phospho-beta-D-ribosyl)-5'-AMP + diphosphate + H(+) [RHEA:22828]
Step 4 of 9: 1-(5-phosphoribosyl)-5-[(5-phosphoribosylamino)methylideneamino]imidazole-4-carboxamide isomerase (EC 5.3.1.16). Genes: hisA (FX982_01791, A0A6M8MQJ6)
  1-(5-phospho-beta-D-ribosyl)-5-[(5-phospho-beta-D-ribosylamino)methylideneamino]imidazole-4-carboxamide = 5-[(5-phospho-1-deoxy-D-ribulos-1-ylimino)methylamino]-1-(5-phospho-beta-D-ribosyl)imidazole-4-carboxamide [RHEA:15469]
Step 5 of 9: imidazole glycerol-phosphate synthase (EC 4.3.2.10). Genes: hisF (FX982_01792, A0A6M8MG33)
  5-[(5-phospho-1-deoxy-D-ribulos-1-ylimino)methylamino]-1-(5-phospho-beta-D-ribosyl)imidazole-4-carboxamide + L-glutamine = D-erythro-1-(imidazol-4-yl)glycerol 3-phosphate + 5-amino-1-(5-phospho-beta-D-ribosyl)imidazole-4-carboxamide + L-glutamate + H(+) [RHEA:24793]
Step 5 of 9: imidazole glycerol-phosphate synthase (EC 4.3.2.10); glutaminase (EC 3.5.1.2). Genes: hisH (FX982_01789, A0A6M8ML36)
  5-[(5-phospho-1-deoxy-D-ribulos-1-ylimino)methylamino]-1-(5-phospho-beta-D-ribosyl)imidazole-4-carboxamide + L-glutamine = D-erythro-1-(imidazol-4-yl)glycerol 3-phosphate + 5-amino-1-(5-phospho-beta-D-ribosyl)imidazole-4-carboxamide + L-glutamate + H(+) [RHEA:24793]
  L-glutamine + H2O = L-glutamate + NH4(+) [RHEA:15889]
Step 6 of 9: imidazoleglycerol-phosphate dehydratase (EC 4.2.1.19). Genes: hisB (FX982_01788, A0A1C2EBE4)
  D-erythro-1-(imidazol-4-yl)glycerol 3-phosphate = 3-(imidazol-4-yl)-2-oxopropyl phosphate + H2O [RHEA:11040]
Step 7 of 9: histidinol-phosphate transaminase (EC 2.6.1.9). Genes: hisC (FX982_00139, A0A6M8MHJ3), hisC (FX982_00605, A0A6M8MM80)
  L-histidinol phosphate + 2-oxoglutarate = 3-(imidazol-4-yl)-2-oxopropyl phosphate + L-glutamate [RHEA:23744]
Step 9 of 9: histidinol dehydrogenase (EC 1.1.1.23). Genes: hisD (FX982_00606, A0A6M8MCW9)
  L-histidinol + 2 NAD(+) + H2O = L-histidine + 2 NADH + 3 H(+) [RHEA:20641]

Not placed at a step:
Other members. Genes: hisZ (FX982_02025, A0A6M8M8D9)
